Arginine and proline metabolism in Xanthomonas albilineans (strain GPE PC73 / CFBP 7063)
Subsystem of Path2Models BMID000000140914, a genome-scale metabolic model of Xanthomonas albilineans (strain GPE PC73 / CFBP 7063). It holds 49 reactions and 60 genes.
The model assigns no subsystems; reactions are grouped by the KEGG pathway of their KEGG reaction, so a group may be only a fragment of its pathway. Arrows are two-way because the pipeline did not curate directions.

1. 2-(Nomega-L-arginino)succinate arginine-lyase (fumarate-forming), EC 4.3.2.1
   L-argininium(1+) + fumarate(2-) ⇌ (N(omega)-L-arginino)succinate(1-)  (intracellular)
   Genes: XALc_1889 or MetaCyc_GJN1_1884_MONOMER

2. L-Citrulline:L-aspartate ligase (AMP-forming), EC 6.3.4.5
   H(+) + diphosphate(3-) + AMP + (N(omega)-L-arginino)succinate(1-) ⇌ L-citrulline zwitterion + ATP + L-aspartate(1-)  (intracellular)
   Genes: XALc_1895 or MetaCyc_GJN1_1890_MONOMER

3. N-acetyl-L-citrulline amidohydrolase, EC 3.5.1.16, 3.5.1.-
   H2O + N-acetyl-L-citrullinate ⇌ L-citrulline zwitterion + acetate  (intracellular)
   Genes: XALc_1893 or MetaCyc_GJN1_1888_MONOMER

4. N2-Acetyl-L-ornithine amidohydrolase, EC 3.5.1.14, 3.5.1.16
   H2O + N(2)-acetyl-L-ornithine zwitterion ⇌ L-ornithinium(1+) + acetate  (intracellular)
   Genes: XALc_1893 or MetaCyc_GJN1_1888_MONOMER

5. N2-Acetyl-L-ornithine:L-glutamate N-acetyltransferase, EC 2.3.1.35
   L-ornithinium(1+) + N-acetyl-L-glutamate(2-) ⇌ N(2)-acetyl-L-ornithine zwitterion + L-glutamate  (intracellular)
   Genes: XALc_1893

6. N2-Acetyl-L-ornithine:2-oxoglutarate aminotransferase, EC 2.6.1.11
   2-oxoglutarate + N(2)-acetyl-L-ornithine zwitterion ⇌ 2-acetamido-5-oxopentanoate + L-glutamate  (intracellular)
   Genes: XALc_0776 or MetaCyc_GJN1_775_MONOMER

7. N-acetyl-L-glutamate-5-semialdehyde:NADP+ 5-oxidoreductase (phosphrylating), EC 1.2.1.38
   H(+) + N-acetyl-L-gamma-glutamyl phosphate(3-) + NADPH ⇌ 2-acetamido-5-oxopentanoate + NADP(+) + phosphate  (intracellular)
   Genes: XALc_1890 or MetaCyc_GJN1_1885_MONOMER

8. (S)-1-pyrroline-5-carboxylate:NADP+ oxidoreductase, EC 1.5.1.12
   2 H2O + (S)-1-pyrroline-5-carboxylate + NADP(+) ⇌ H(+) + NADPH + L-glutamate  (intracellular)
   Genes: XALc_0398

9. L-glutamate:NAD+ oxidoreductase (deaminating), EC 1.4.1.2, 1.4.1.3, 1.4.1.4
   H2O + NAD(+) + L-glutamate ⇌ H(+) + NADH(2-) + NH4(+) + 2-oxoglutarate  (intracellular)
   Genes: XALc_1761 or XALc_3110 or XALc_3111 or MetaCyc_GJN1_1758_MONOMER

10. L-Glutamate:NADP+ oxidoreductase (deaminating), EC 1.4.1.13, 1.4.1.2, 1.4.1.3, 1.4.1.4
   H2O + NADP(+) + L-glutamate ⇌ H(+) + NH4(+) + 2-oxoglutarate + NADPH  (intracellular)
   Genes: XALc_1761 or XALc_3110 or XALc_3111 or MetaCyc_GJN1_1691_MONOMER or MetaCyc_GJN1_3109_MONOMER or MetaCyc_GJN1_3110_MONOMER

11. N2-succinyl-L-ornithine:2-oxoglutarate 5-aminotransferase, EC 2.6.1.81
   N(2)-succinyl-L-ornithinate(1-) + 2-oxoglutarate ⇌ N-succinyl-L-glutamic 5-semialdehyde(2-) + L-glutamate  (intracellular)
   Genes: MetaCyc_GJN1_775_MONOMER

12. L-Glutamate:ammonia ligase (ADP-forming), EC 6.3.1.2
   H(+) + L-glutamine zwitterion + ADP + phosphate ⇌ NH4(+) + ATP + L-glutamate  (intracellular)
   Genes: XALc_2094 or XALc_2096 or XALc_2372 or XALc_3093 or MetaCyc_GJN1_2087_MONOMER or MetaCyc_GJN1_2089_MONOMER or MetaCyc_GJN1_3085_MONOMER

13. (S)-1-pyrroline-5-carboxylate:NAD+ oxidoreductase, EC 1.5.1.-, 1.5.1.12
   2 H2O + (S)-1-pyrroline-5-carboxylate + NAD(+) ⇌ H(+) + NADH(2-) + L-glutamate  (intracellular)
   Genes: XALc_0398 or MetaCyc_GJN1_398_MONOMER

14. L-Glutamate 5-semialdehyde:NAD+ oxidoreductase, EC 1.5.1.12
   H2O + L-glutamic 5-semialdehyde zwitterion + NAD(+) ⇌ 2 H(+) + NADH(2-) + L-glutamate  (intracellular)
   Genes: XALc_0398

15. ATP:L-glutamate 5-phosphotransferase, EC 2.7.2.11
   ATP + L-glutamate ⇌ L-gamma-glutamyl phosphate(2-) + ADP  (intracellular)
   Genes: XALc_1887 or MetaCyc_GJN1_1882_MONOMER

16. L-glutamate-5-semialdehyde:NADP+ 5-oxidoreductase (phosphorylating), EC 1.2.1.41
   H(+) + L-gamma-glutamyl phosphate(2-) + NADPH ⇌ L-glutamic 5-semialdehyde zwitterion + NADP(+) + phosphate  (intracellular)
   Genes: XALc_1886 or MetaCyc_GJN1_1881_MONOMER

17. R03314
   H(+) + H2O + (S)-1-pyrroline-5-carboxylate ⇌ L-glutamic 5-semialdehyde zwitterion  (intracellular)

18. L-Proline:NADP+ 5-oxidoreductase, EC 1.5.1.2
   2 H(+) + (S)-1-pyrroline-5-carboxylate + NADPH ⇌ L-proline + NADP(+)  (intracellular)
   Genes: XALc_2163 or XALc_0398 or MetaCyc_GJN1_2156_MONOMER

19. trans-4-Hydroxy-L-proline:NADP+ 5-oxidoreductase, EC 1.5.1.12, 1.5.1.2
   H(+) + H(+) + NADPH + 1-pyrroline-3-hydroxy-5-carboxylate ⇌ NADP(+) + trans-4-hydroxy-L-proline zwitterion  (intracellular)
   Genes: XALc_2163

20. trans-4-Hydroxy-L-proline:NAD+ 5-oxidoreductase, EC 1.5.1.12, 1.5.1.2
   H(+) + H(+) + NADH(2-) + 1-pyrroline-3-hydroxy-5-carboxylate ⇌ NAD(+) + trans-4-hydroxy-L-proline zwitterion  (intracellular)
   Genes: XALc_2163

21. trans-4-Hydroxy-L-proline:(acceptor) oxidoreductase, EC 1.5.-.-, 1.5.1.12, 1.5.99.8
   H(+) + FADH2 + 1-pyrroline-3-hydroxy-5-carboxylate ⇌ trans-4-hydroxy-L-proline zwitterion + FAD  (intracellular)
   Genes: XALc_2163

22. L-Proline:NAD+ 5-oxidoreductase, EC 1.5.1.2, 1.5.99.8
   H(+) + H(+) + NADH(2-) + (S)-1-pyrroline-5-carboxylate ⇌ L-proline + NAD(+)  (intracellular)
   Genes: XALc_2163 or XALc_0398

23. L-1-Pyrroline-3-hydroxy-5-carboxylate:NAD+ oxidoreductase, EC 1.5.1.-, 1.5.1.12
   2 H2O + NAD(+) + 1-pyrroline-3-hydroxy-5-carboxylate ⇌ H(+) + NADH(2-) + 4-hydroxy-L-glutamate(1-)  (intracellular)
   Genes: XALc_0398

24. L-1-Pyrroline-3-hydroxy-5-carboxylate:NADP+ oxidoreductase, EC 1.5.1.12
   2 H2O + NADP(+) + 1-pyrroline-3-hydroxy-5-carboxylate ⇌ H(+) + 4-hydroxy-L-glutamate(1-) + NADPH  (intracellular)
   Genes: XALc_0398

25. L-erythro-4-Hydroxyglutamate:NAD+ oxidoreductase, EC 1.5.1.12, 1.5.99.8
   H2O + L-4-hydroxyglutamate semialdehyde + NAD(+) ⇌ 2 H(+) + NADH(2-) + 4-hydroxy-L-glutamate(1-)  (intracellular)
   Genes: XALc_0398

26. R07417, EC 1.2.1.-
   H(+) + H(+) + NADH(2-) + 4-(L-gamma-glutamylamino)butanoate ⇌ gamma-glutamyl-gamma-aminobutyraldehyde + H2O + NAD(+)  (intracellular)
   Genes: XALc_2105

27. R07415, EC 1.4.3.-
   gamma-L-glutamylputrescinium(1+) + H2O + dioxygen ⇌ gamma-glutamyl-gamma-aminobutyraldehyde + NH4(+) + hydrogen peroxide  (intracellular)
   Genes: XALc_2097

28. R07418, EC 1.2.1.-
   2 H(+) + 4-(L-gamma-glutamylamino)butanoate + NADPH ⇌ gamma-glutamyl-gamma-aminobutyraldehyde + H2O + NADP(+)  (intracellular)
   Genes: XALc_2105

29. 4-Aminobutyraldehyde:NAD+ oxidoreductase, EC 1.2.1.3
   H2O + 4-ammoniobutanal + NADP(+) ⇌ 2 H(+) + 4-aminobutanoate + NADPH  (intracellular)
   Genes: XALc_1221

30. 4-aminobutanal:NAD+ 1-oxidoreductase, EC 1.2.1.-, 1.2.1.19, 1.2.1.3
   H2O + 4-ammoniobutanal + NAD(+) ⇌ 2 H(+) + NADH(2-) + 4-aminobutanoate  (intracellular)
   Genes: XALc_1221

31. N4-Acetylaminobutanal:NAD+ oxidoreductase, EC 1.2.1.3
   2 H(+) + NADH(2-) + 4-acetamidobutanoate ⇌ 4-acetamidobutanal + H2O + NAD(+)  (intracellular)
   Genes: XALc_1221 or MetaCyc_GJN1_95_MONOMER or MetaCyc_GJN1_1047_MONOMER or MetaCyc_GJN1_1220_MONOMER or MetaCyc_GJN1_1954_MONOMER or MetaCyc_GJN1_2098_MONOMER or MetaCyc_GJN1_3032_MONOMER

32. N-succinyl-L-glutamate 5-semialdehyde:NAD+ oxidoreductase, EC 1.2.1.71
   2 H(+) + NADH(2-) + N-(3-carboxylatopropanoyl)-L-glutamate(3-) ⇌ N-succinyl-L-glutamic 5-semialdehyde(2-) + H2O + NAD(+)  (intracellular)
   Genes: MetaCyc_GJN1_95_MONOMER or MetaCyc_GJN1_1220_MONOMER or MetaCyc_GJN1_1954_MONOMER or MetaCyc_GJN1_2098_MONOMER or MetaCyc_GJN1_3032_MONOMER

33. N-Carbamoylputrescine amidohydrolase, EC 3.5.1.53
   2 H(+) + N-carbamoylputrescinium(1+) + H2O ⇌ putrescine + CO(2) + NH4(+)  (intracellular)
   Genes: XALc_1607

34. S-adenosyl-L-methionine carboxy-lyase [(5-deoxy-5-adenosyl)(3-aminopropyl)methylsulfonium-forming], EC 4.1.1.50
   H(+) + S-adenosyl-L-methionine ⇌ CO(2) + S-adenosylmethioninaminium  (intracellular)
   Genes: XALc_0287 or MetaCyc_GJN1_287_MONOMER

35. S-adenosylmethioninamine:putrescine 3-aminopropyltransferase, EC 2.5.1.16
   H(+) + spermidine(3+) + 5'-S-methyl-5'-thioadenosine ⇌ putrescine + S-adenosylmethioninaminium  (intracellular)
   Genes: XALc_0362 or MetaCyc_GJN1_362_MONOMER

36. S-adenosylmethioninamine:spermidine 3-aminopropyltransferase, EC 2.5.1.16, 2.5.1.22
   H(+) + 5'-S-methyl-5'-thioadenosine + spermine(4+) ⇌ spermidine(3+) + S-adenosylmethioninaminium  (intracellular)
   Genes: XALc_0362

37. L-arginine carboxy-lyase (agmatine-forming), EC 4.1.1.19
   H(+) + L-argininium(1+) ⇌ CO(2) + agmatinium(2+)  (intracellular)
   Genes: XALc_0363 or MetaCyc_GJN1_363_MONOMER

38. ATP:carbamate phosphotransferase, EC 2.7.2.2
   2 H(+) + carbamoyl phosphate(2-) + ADP ⇌ CO(2) + NH4(+) + ATP  (intracellular)

39. N2-succinyl-L-arginine iminohydrolase (decarboxylating), EC 2.6.1.69, 3.5.3.23
   2 H(+) + N(2)-(3-carboxylatopropionyl)-L-arginine(1-) + 2 H2O ⇌ N(2)-succinyl-L-ornithinate(1-) + CO(2) + 2 NH4(+)  (intracellular)

40. L-Glutamine amidohydrolase, EC 1.4.1.13, 1.4.7.1, 3.5.1.2, 3.5.1.38, 4.3.3.6, 6.3.5.4, 6.3.5.5
   H2O + L-glutamine zwitterion ⇌ NH4(+) + L-glutamate  (intracellular)
   Genes: XALc_2094 or XALc_2096 or XALc_2372 or XALc_3093 or MetaCyc_GJN1_2008_MONOMER or MetaCyc_GJN1_1337_MONOMER or MetaCyc_GJN1_1338_MONOMER or MetaCyc_GJN1_1691_MONOMER or MetaCyc_GJN1_3109_MONOMER or MetaCyc_GJN1_3110_MONOMER

41. acetyl-CoA:L-glutamate N-acetyltransferase, EC 2.1.4.1, 2.3.1.1
   H(+) + CoA + N-acetyl-L-glutamate(2-) ⇌ acetyl-CoA(4-) + L-glutamate  (intracellular)
   Genes: MetaCyc_GJN1_1886_MONOMER

42. N-succinyl-L-glutamate amidohydrolase, EC 3.5.1.96
   succinate(2-) + L-glutamate ⇌ N-(3-carboxylatopropanoyl)-L-glutamate(3-) + H2O  (intracellular)

43. L-proline:(acceptor) oxidoreductase, EC 1.5.99.8
   H(+) + AH2 + (S)-1-pyrroline-5-carboxylate ⇌ L-proline + an oxidized electron acceptor  (intracellular)
   Genes: XALc_0398 or XALc_2163 or MetaCyc_GJN1_398_MONOMER

44. R00135, EC 3.4.11.5
   H2O + a peptide ⇌ L-proline + a peptide  (intracellular)
   Genes: XALc_0462

45. proline racemase, EC 5.1.1.4
   D-proline zwitterion ⇌ L-proline  (intracellular)
   Genes: XALc_1966 or MetaCyc_GJN1_1959_MONOMER

46. carbamoyl-phosphate:N2-acetyl-L-ornithine carbamoyltransferase, EC 2.1.3.9
   H(+) + N-acetyl-L-citrullinate + phosphate ⇌ carbamoyl phosphate(2-) + N(2)-acetyl-L-ornithine zwitterion  (intracellular)
   Genes: XALc_1896

47. Carbamoyl-phosphate:L-ornithine carbamoyltransferase, EC 2.1.3.3
   H(+) + L-citrulline zwitterion + phosphate ⇌ L-ornithinium(1+) + carbamoyl phosphate(2-)  (intracellular)
   Genes: MetaCyc_GJN1_1891_MONOMER

48. ATP:N-acetyl-L-glutamate 5-phosphotransferase, EC 2.7.2.8
   ATP + N-acetyl-L-glutamate(2-) ⇌ N-acetyl-L-gamma-glutamyl phosphate(3-) + ADP  (intracellular)
   Genes: XALc_1892 or MetaCyc_GJN1_1887_MONOMER

49. D-4-Hydroxy-2-oxoglutarate glyoxylate-lyase, EC 4.1.1.3, 4.1.2.14, 4.1.3.16
   pyruvate + glyoxylate ⇌ D-4-hydroxy-2-oxoglutarate  (intracellular)
   Genes: XALc_1834

Genes: XALc_1895, MetaCyc_GJN1_1890_MONOMER, XALc_1889, MetaCyc_GJN1_1884_MONOMER, XALc_1761, XALc_3110, XALc_3111, MetaCyc_GJN1_1758_MONOMER, XALc_2094, XALc_2096, XALc_2372, XALc_3093, MetaCyc_GJN1_2087_MONOMER, MetaCyc_GJN1_2089_MONOMER, MetaCyc_GJN1_3085_MONOMER, XALc_0398, MetaCyc_GJN1_398_MONOMER, XALc_0362, MetaCyc_GJN1_362_MONOMER, XALc_0287, MetaCyc_GJN1_287_MONOMER, XALc_1892, MetaCyc_GJN1_1887_MONOMER, XALc_1890, MetaCyc_GJN1_1885_MONOMER, XALc_0776, MetaCyc_GJN1_775_MONOMER, XALc_1893, MetaCyc_GJN1_1888_MONOMER, XALc_2163, MetaCyc_GJN1_2156_MONOMER, XALc_0462, XALc_1966, MetaCyc_GJN1_1959_MONOMER, XALc_1834, XALc_0363, MetaCyc_GJN1_363_MONOMER, XALc_1607, XALc_1887, MetaCyc_GJN1_1882_MONOMER, XALc_1886, MetaCyc_GJN1_1881_MONOMER, XALc_2097, XALc_2105, XALc_1221, MetaCyc_GJN1_95_MONOMER, MetaCyc_GJN1_1047_MONOMER, MetaCyc_GJN1_1220_MONOMER, MetaCyc_GJN1_1954_MONOMER, MetaCyc_GJN1_2098_MONOMER, MetaCyc_GJN1_3032_MONOMER, XALc_1896, MetaCyc_GJN1_2008_MONOMER, MetaCyc_GJN1_1337_MONOMER, MetaCyc_GJN1_1338_MONOMER, MetaCyc_GJN1_1691_MONOMER, MetaCyc_GJN1_3109_MONOMER, MetaCyc_GJN1_3110_MONOMER, MetaCyc_GJN1_1891_MONOMER, MetaCyc_GJN1_1886_MONOMER